Organism: Catellatospora chokoriensis. Proteins placed by automatic annotation (unreviewed entries).

Sub-pathway: glycine from L-serine
Step 1 of 1: glycine hydroxymethyltransferase (EC 2.1.2.1). Genes: glyA_2 (Cch02nite_08050, A0A8J3JUM8), glyA_1 (Cch02nite_00670, A0A8J3NNY8), glyA_3 (Cch02nite_10940, A0A8J3NR20)
  (6R)-5,10-methylene-5,6,7,8-tetrahydrofolate + glycine + H2O = (6S)-5,6,7,8-tetrahydrofolate + L-serine [RHEA:15481]

Pathway: glycine biosynthesis (amino-acid biosynthesis) in Catellatospora chokoriensis.
